Organism: Sus scrofa

Inferred computationally, by protein orthology, from the curated human pathway; names of forms and residue numbers follow that pathway's proteins.

Steps, following the curated links (steps without a link are placed after those that make their inputs):

(1) CASP4 binds LPS micelles
Equation: LPS micelles [bacterial outer membrane vesicle] + LOC100522887(-1-377) [cytosol] => CASP4:LPS micelles [cytosol]
Where:
  LPS micelles = lipopolysaccharide
  CASP4:LPS micelles = complex of LPS micelles, LOC100522887(-1-377)
Evidence (PubMed): 27418190, 26375259, 27339137, 37558421, 35155966, 28409545, 27383986, 36624349, 37993714, 37993712, 35458656, 30003588, 26375003, 38837391, 34671164, 30696842, 32554464, 32109412, 38103201, 27281216, 30694581, 25119034
Next: step 2

(2) CASP4 dimerizes
Equation: CASP4:LPS micelles + LOC100522887(-1-377) => 2xCASP4:LPS micelles
Compartment: cytosol
Negative regulators: CASP4:SERPINB1
Where:
  2xCASP4:LPS micelles = complex of LPS micelles, 2 LOC100522887(-1-377)
  CASP4:SERPINB1 = complex of SERPINB1, LOC100522887(-1-377)
Evidence (PubMed): 26750439, 34916628, 28409545, 25119034, 30692621

(3) CASP4 binds exposed LPS on the bacterial surface
Equation: LPS:(GBP1:GBP2:GBP3:GBP4) oligomer + LOC100522887(-1-377) => CASP4:LPS:(GBP1:GBP2:GBP3:GBP4:GDP) oligomer
Compartment: cytosol
Where:
  CASP4:LPS:(GBP1:GBP2:GBP3:GBP4:GDP) oligomer = complex of LPS:(GBP1:GBP2:GBP3:GBP4) oligomer, LOC100522887(-1-377)
Evidence (PubMed): 27418190, 26375259, 27339137, 37558421, 28409545, 27383986, 36624349, 37023136, 37993714, 37993712, 35458656, 30003588, 38837391, 32541830, 34671164, 30696842, 32554464, 37074641, 32109412, 38103201, 32581219, 27281216, 25119034
Follows, from another pathway: GBP1:GBP2:GBP3:GBP4 forms higher-order structures
Next: step 4

(4) CASP4 forms dimers on the bacterial surface
Equation: CASP4:LPS:(GBP1:GBP2:GBP3:GBP4:GDP) oligomer + LOC100522887(-1-377) => 2xCASP4:LPS:(GBP1:GBP2:GBP3:GBP4:GDP) oligomer
Compartment: cytosol
Negative regulators: CASP4:SERPINB1
Where:
  2xCASP4:LPS:(GBP1:GBP2:GBP3:GBP4:GDP) oligomer = complex of LPS:(GBP1:GBP2:GBP3:GBP4) oligomer, 2 LOC100522887(-1-377)
Evidence (PubMed): 34916628, 25119034, 30692621

(5) SERPINB1 binds CASP4
Equation: SERPINB1 + LOC100522887(-1-377) => CASP4:SERPINB1
Compartment: cytosol
Evidence (PubMed): 30692621

Members (2): LOC100522887, SERPINB1

Pathway: CASP4 inflammasome assembly
Reactome R-SSC-9948001; GO: non-canonical inflammasome complex assembly (GO:0160075)

Parent pathway: Activation of inflammatory caspases

Evidence (PubMed): 27339137, 25964352, 37558421, 28409545, 36624349, 37993714, 32554464, 30694581, 27418190, 26375259, 35155966, 27383986, 37993712, 35458656, 30003588, 26375003, 38837391, 32541830, 34671164, 30696842, 29177860, 32109412, 38103201, 32581219, 27281216, 25119034